Protein lipoylation via endogenous pathway in Secundilactobacillus silagei JCM 19001

Class: Protein modification. Proteins placed by automatic annotation (unreviewed entries).

Sub-pathway: protein N(6)-(lipoyl)lysine from octanoyl-[acyl-carrier-protein]
Step 2 of 2: lipoyl synthase (EC 2.8.1.8). Genes: lipA (IWT126_01069, A0A1Z5IGW2)
  [[Fe-S] cluster scaffold protein carrying a second [4Fe-4S](2+) cluster] + N(6)-octanoyl-L-lysyl-[protein] + 2 oxidized [2Fe-2S]-[ferredoxin] + 2 S-adenosyl-L-methionine + 4 H(+) = [[Fe-S] cluster scaffold protein] + N(6)-[(R)-dihydrolipoyl]-L-lysyl-[protein] + 4 Fe(3+) + 2 hydrogen sulfide + 2 5'-deoxyadenosine + 2 L-methionine + 2 reduced [2Fe-2S]-[ferredoxin] [RHEA:16585]
